Galactose metabolism - Enterococcus saccharolyticus
KEGG pathway esy00052
Organism: Enterococcus saccharolyticus (Prokaryotes > Bacteria > Bacilli > Enterococcus)
The steps and any description are KEGG's general ones. This genome's genes are matched to them by orthology.
Only part of this genome's gene assignments is listed here.
Class: Metabolism > Carbohydrate metabolism

Reactions
UDP-alpha-D-galactose <=> UDP-glucose. UDP-glucose <=> UDP-alpha-D-galactose (R00291, EC 5.1.3.2). Catalysed by UDP-glucose 4-epimerase: galE (ACMHDP_00605).
D-Glucose 1-phosphate <=> UDP-glucose. UTP + D-Glucose 1-phosphate <=> Diphosphate + UDP-glucose (R00289, EC 2.7.7.9). Catalysed by UTP--glucose-1-phosphate uridylyltransferase: galU (ACMHDP_04740), galU (ACMHDP_12030).

Modules complete in this genome
Galactose degradation, Leloir pathway, galactose => alpha-D-glucose-1P (M00632)
